23S rRNA modification in Piscinibacter XHJ-5

Genome GCF_029855045.1 (Betaproteobacteria); 7 of 12 orthologous groups present.

- RlmE, 23S rRNA U2552 (ribose-2'-O)-methylase RlmE/FtsJ (COG0293; EC 2.1.1.166): P7V53_RS16460 (WP_280150484.1, 232 aa)
  uridine(2552) in 23S rRNA + S-adenosyl-L-methionine = 2'-O-methyluridine(2552) in 23S rRNA + S-adenosyl-L-homocysteine + H(+)
- RlmH, 23S rRNA pseudoU1915 N3-methylase RlmH (COG1576; EC 2.1.1.177): P7V53_RS08120 (WP_280154980.1, 155 aa)
  pseudouridine(1915) in 23S rRNA + S-adenosyl-L-methionine = N(3)-methylpseudouridine(1915) in 23S rRNA + S-adenosyl-L-homocysteine + H(+)
- RlmJ, 23S rRNA A2030 N6-methylase RlmJ (COG2961; EC 2.1.1.266): P7V53_RS00790 (WP_280153572.1, 280 aa)
  adenosine(2030) in 23S rRNA + S-adenosyl-L-methionine = N(6)-methyladenosine(2030) in 23S rRNA + S-adenosyl-L-homocysteine + H(+)
- RlmK, 23S rRNA G2069 N7-methylase RlmK or C1962 C5-methylase RlmI (COG1092; EC 2.1.1.264): P7V53_RS04200 (WP_280154225.1, 393 aa)
  guanosine(2069) in 23S rRNA + S-adenosyl-L-methionine = N(2)-methylguanosine(2069) in 23S rRNA + S-adenosyl-L-homocysteine + H(+)
- RlmL, 23S rRNA G2445 N2-methylase RlmL (COG0116; EC 2.1.1.173): P7V53_RS30460 (WP_280153224.1, 406 aa)
  guanosine(2445) in 23S rRNA + S-adenosyl-L-methionine = N(2)-methylguanosine(2445) in 23S rRNA + S-adenosyl-L-homocysteine + H(+)
- RlmN, 23S rRNA A2503 and tRNA A37 adenine C2-methylase RlmN (COG0820; EC 2.1.1.192): P7V53_RS04150 (WP_280154214.1, 342 aa), P7V53_RS11605 (WP_280155629.1, 391 aa)
  (1) adenosine(2503) in 23S rRNA + 2 reduced [2Fe-2S]-[ferredoxin] + 2 S-adenosyl-L-methionine = 2-methyladenosine(2503) in 23S rRNA + 5'-deoxyadenosine + L-methionine + 2 oxidized [2Fe-2S]-[ferredoxin] + S-adenosyl-L-homocysteine. (2) adenosine(37) in tRNA + 2 reduced [2Fe-2S]-[ferredoxin] + 2 S-adenosyl-L-methionine = 2-methyladenosine(37) in tRNA + 5'-deoxyadenosine + L-methionine + 2 oxidized [2Fe-2S]-[ferredoxin] + S-adenosyl-L-homocysteine
- RluA, 23S rRNA- or tRNA-specific pseudouridine synthase RluA (COG0564; EC 5.4.99.28;EC 5.4.99.29): P7V53_RS06320 (WP_280154631.1, 317 aa), P7V53_RS09400 (WP_280155220.1, 204 aa), P7V53_RS11585 (WP_280156493.1, 304 aa)
  uridine(32) in tRNA = pseudouridine(32) in tRNA; uridine(746) in 23S rRNA = pseudouridine(746) in 23S rRNA
Not found in this genome: RlmF (COG3129), RlmM (COG2933), RlhA (COG0826), MrnC (COG1939), YhaM (COG3481)
